EMBL GEMs Singulisphaera acidiphila DSM 18658: Glycerolipid metabolism
Organism: Singulisphaera acidiphila DSM 18658
3 reactions and 9 genes.
The model file names no subsystems; reactions are grouped by the subsystem or pathway that their identifiers have in BiGG, VMH, KEGG or MetaCyc, so a group may be only a fragment of its pathway.

- D-Glyceraldehyde + H+ + NADPH → Glycerol + NADP+ in the cytosol. Alcohol dehydrogenase  glycerol  NADP (EC 1.1.1.72), encoded by WP_015243671.1 or WP_015245892.1 or WP_015246904.1 or WP_015248028.1 or WP_015248958.1.
- ATP + Dihydroxyacetone → ADP + Dihydroxyacetone phosphate + H+ in the cytosol. Dihydroxyacetone kinase (EC 2.7.1.29), encoded by WP_015244651.1 or WP_015247210.1.
- D-Glyceraldehyde + H2O + NAD+ → (R)-Glycerate + 2 H+ + NADH in the cytosol. D-Glyceraldehyde dehydrogenase (EC 1.2.1.3), encoded by WP_015244977.1 or WP_015249427.1.

Genes: WP_015243671.1, WP_015245892.1, WP_015246904.1, WP_015248028.1, WP_015248958.1, WP_015244651.1, WP_015247210.1, WP_015244977.1, WP_015249427.1